Pyridoxine 5'-phosphate biosynthesis in Caulobacter vibrioides NA1000

Class: Cofactor biosynthesis. Proteins placed by automatic annotation (unreviewed entries).

Sub-pathway: pyridoxine 5'-phosphate from D-erythrose 4-phosphate
Step 4 of 5: 4-hydroxythreonine-4-phosphate dehydrogenase (EC 1.1.1.262). Genes: pdxA (CCNA_01758, A0A0H3C8R1)
  4-(phosphooxy)-L-threonine + NAD(+) = 3-amino-2-oxopropyl phosphate + CO2 + NADH [RHEA:32275]
